# Arginine and proline metabolism - Arcobacter nitrofigilis
KEGG pathway ant00330
Organism: Arcobacter nitrofigilis (Prokaryotes > Bacteria > Campylobacterota > Arcobacter)
Derived from the reference map by orthology, which does not show that the pathway is active here.
Class: Metabolism > Amino acid metabolism

Proline biosynthesis, glutamate => proline (module M00015, complete in this genome):
Step 1: L-Glutamate => L-Glutamyl 5-phosphate. ATP + L-Glutamate <=> ADP + L-Glutamyl 5-phosphate (R00239, EC 2.7.2.11). Catalysed by glutamate 5-kinase: Arnit_2354.
Step 2: L-Glutamyl 5-phosphate => L-Glutamate 5-semialdehyde. L-Glutamate 5-semialdehyde + Orthophosphate + NADP+ <=> L-Glutamyl 5-phosphate + NADPH + H+ (R03313, EC 1.2.1.41). Catalysed by glutamate-5-semialdehyde dehydrogenase: Arnit_0110.
Step 3: L-Glutamate 5-semialdehyde <=> (S)-1-Pyrroline-5-carboxylate. L-Glutamate 5-semialdehyde <=> (S)-1-Pyrroline-5-carboxylate + H2O (R03314). Non-enzymatic.
Step 4: (S)-1-Pyrroline-5-carboxylate <=> L-Proline. L-Proline + NADP+ <=> (S)-1-Pyrroline-5-carboxylate + NADPH + H+ (R01251, EC 1.5.1.2). Catalysed by pyrroline-5-carboxylate reductase: Arnit_0825.

Proline degradation, proline => glutamate (module M00970, complete in this genome):
Step 1: L-Proline => (S)-1-Pyrroline-5-carboxylate. L-Proline + Quinone <=> (S)-1-Pyrroline-5-carboxylate + Hydroquinone (R01253, EC 1.5.5.2). Catalysed by RHH-type transcriptional regulator, proline utilization regulon repressor / proline dehydrogenase / delta 1-pyrroline-5-carboxylate dehydrogenase: Arnit_1795.
Step 2: (S)-1-Pyrroline-5-carboxylate <=> L-Glutamate 5-semialdehyde. L-Glutamate 5-semialdehyde <=> (S)-1-Pyrroline-5-carboxylate + H2O (R03314). Non-enzymatic.
Step 3: L-Glutamate 5-semialdehyde => L-Glutamate. L-Glutamate 5-semialdehyde + NADP+ + H2O <=> L-Glutamate + NADPH + H+ (R13148, EC 1.2.1.88). Catalysed by RHH-type transcriptional regulator, proline utilization regulon repressor / proline dehydrogenase / delta 1-pyrroline-5-carboxylate dehydrogenase: Arnit_1795.

Polyamine biosynthesis, arginine => agmatine => putrescine => spermidine (module M00133, partly present):
Step 1: L-Arginine => Agmatine. L-Arginine <=> Agmatine + CO2 (R00566, EC 4.1.1.19). Catalysed by arginine decarboxylase: Arnit_1968.
Step 2: Agmatine => Putrescine. Agmatine + H2O <=> Putrescine + Urea (R01157, EC 3.5.3.11). Catalysed by agmatinase: Arnit_1406.
Step 3: New starting compound: S-Adenosyl-L-methionine => S-Adenosylmethioninamine. Reaction R00178. No gene is listed for this step.
Step 4: S-Adenosylmethioninamine + Putrescine => Spermidine. S-Adenosylmethioninamine + Putrescine <=> 5'-Methylthioadenosine + Spermidine (R01920, EC 2.5.1.16). Catalysed by spermidine synthase: Arnit_0227.

Further reactions:
(S)-1-Pyrroline-5-carboxylate <=> L-Proline. L-Proline + NAD+ <=> (S)-1-Pyrroline-5-carboxylate + NADH + H+ (R01248, EC 1.5.1.2). Catalysed by pyrroline-5-carboxylate reductase: Arnit_0825.
Agmatine => N1-[(S)-3-amino-3-carboxypropyl]agmatine. N1-[(S)-3-amino-3-carboxypropyl]agmatine + NADP+ + H2O <=> Agmatine + L-Aspartate 4-semialdehyde + NADPH + H+ (R13291, EC 1.5.1.55). Catalysed by carboxyaminopropylagmatine dehydrogenase: Arnit_2426.
N1-[(S)-3-amino-3-carboxypropyl]agmatine => N1-(3-Aminopropyl)agmatine. N1-[(S)-3-amino-3-carboxypropyl]agmatine <=> N1-(3-Aminopropyl)agmatine + CO2 (R13284, EC 4.1.1.127). Catalysed by carboxyaminopropylagmatine decarboxylase: Arnit_2424.
Creatinine => N-Methylhydantoin. Creatinine + H2O <=> N-Methylhydantoin + Ammonia (R02922, EC 3.5.4.21). Catalysed by cytosine/creatinine deaminase: Arnit_2107.
L-Glutamate 5-semialdehyde => L-Glutamate. L-Glutamate 5-semialdehyde + NAD+ + H2O <=> L-Glutamate + NADH + H+ (R00245, EC 1.2.1.88). Catalysed by RHH-type transcriptional regulator, proline utilization regulon repressor / proline dehydrogenase / delta 1-pyrroline-5-carboxylate dehydrogenase: Arnit_1795.
(S)-1-Pyrroline-5-carboxylate => L-Glutamate. (S)-1-Pyrroline-5-carboxylate + NAD+ + 2 H2O <=> L-Glutamate + NADH + H+ (R00707, EC 1.2.1.88). Catalysed by RHH-type transcriptional regulator, proline utilization regulon repressor / proline dehydrogenase / delta 1-pyrroline-5-carboxylate dehydrogenase: Arnit_1795.
L-1-Pyrroline-3-hydroxy-5-carboxylate => Hydroxyproline. Hydroxyproline + NAD+ <=> L-1-Pyrroline-3-hydroxy-5-carboxylate + NADH + H+ (R03291, EC 1.5.1.2). Catalysed by pyrroline-5-carboxylate reductase: Arnit_0825.
L-1-Pyrroline-3-hydroxy-5-carboxylate => Hydroxyproline. Hydroxyproline + NADP+ <=> L-1-Pyrroline-3-hydroxy-5-carboxylate + NADPH + H+ (R03293, EC 1.5.1.2). Catalysed by pyrroline-5-carboxylate reductase: Arnit_0825.
L-4-Hydroxyglutamate semialdehyde => L-erythro-4-Hydroxyglutamate. L-erythro-4-Hydroxyglutamate + NADH + H+ <=> L-4-Hydroxyglutamate semialdehyde + NAD+ + H2O (R05051, EC 1.2.1.88). Catalysed by RHH-type transcriptional regulator, proline utilization regulon repressor / proline dehydrogenase / delta 1-pyrroline-5-carboxylate dehydrogenase: Arnit_1795.
L-erythro-4-Hydroxyglutamate => (4R)-4-Hydroxy-2-oxoglutarate. L-erythro-4-Hydroxyglutamate + 2-Oxoglutarate <=> (4R)-4-Hydroxy-2-oxoglutarate + L-Glutamate (R05052, EC 2.6.1.1). Catalysed by aspartate aminotransferase: Arnit_2066.
L-1-Pyrroline-3-hydroxy-5-carboxylate => L-erythro-4-Hydroxyglutamate. L-1-Pyrroline-3-hydroxy-5-carboxylate + NAD+ + 2 H2O <=> L-erythro-4-Hydroxyglutamate + NADH + H+ (R04444, EC 1.2.1.88). Catalysed by RHH-type transcriptional regulator, proline utilization regulon repressor / proline dehydrogenase / delta 1-pyrroline-5-carboxylate dehydrogenase: Arnit_1795.
L-1-Pyrroline-3-hydroxy-5-carboxylate => L-erythro-4-Hydroxyglutamate. L-1-Pyrroline-3-hydroxy-5-carboxylate + NADP+ + 2 H2O <=> L-erythro-4-Hydroxyglutamate + NADPH + H+ (R04445, EC 1.2.1.88). Catalysed by RHH-type transcriptional regulator, proline utilization regulon repressor / proline dehydrogenase / delta 1-pyrroline-5-carboxylate dehydrogenase: Arnit_1795.

Modules complete in this genome:
Proline biosynthesis, glutamate => proline (M00015)
Proline degradation, proline => glutamate (M00970)
